Pathway: Fluorobenzoate degradation - Caulobacter flavus
KEGG pathway cfh00364
Organism: Caulobacter flavus (Prokaryotes > Bacteria > Alphaproteobacteria > Caulobacter)
Projected from a reference pathway through KEGG orthologs, so not all of it need apply to this organism.
Class: Metabolism > Xenobiotics biodegradation and metabolism

[Reactions]
  5-Fluoromuconolactone => 2-Maleylacetate. 5-Fluoromuconolactone + H2O <=> 2-Maleylacetate + Hydrofluoric acid (R08120, EC 3.1.1.45). Catalysed by carboxymethylenebutenolidase: C1707_05795, C1707_10355.
  4-Fluoromuconolactone => 2-Maleylacetate. 4-Fluoromuconolactone + H2O <=> 2-Maleylacetate + Hydrofluoric acid (R08121, EC 3.1.1.45). Catalysed by carboxymethylenebutenolidase: C1707_05795, C1707_10355.
